Organism: Solibacillus isronensis B3W22. Proteins placed by automatic annotation (unreviewed entries).

Sub-pathway: sn-glycerol 3-phosphate from glycerol
Step 1 of 1: glycerol kinase (EC 2.7.1.30). Genes: glpK_1 (B857_00670, K1KQM3), glpK_2 (B857_00849, K1LR12)
  glycerol + ATP = sn-glycerol 3-phosphate + ADP + H(+) [RHEA:21644]

Sub-pathway: glycerone phosphate from sn-glycerol 3-phosphate (anaerobic route)
Step 1 of 1: glycerol-3-phosphate dehydrogenase (EC 1.1.5.3). Genes: glpD_2 (B857_00851, K1KVR5), glpD_1 (B857_00673, K1L7E7)
  a quinone + sn-glycerol 3-phosphate = dihydroxyacetone phosphate + a quinol [RHEA:18977]

Pathway: glycerol degradation via glycerol kinase pathway (polyol metabolism) in Solibacillus isronensis B3W22.
